Pathway: Chlorocyclohexane and chlorobenzene degradation - Flavobacterium soyae
KEGG pathway fsf00361
Organism: Flavobacterium soyae (Prokaryotes > Bacteria > Bacteroidota > Flavobacterium)
Derived from the reference map by orthology, which does not show that the pathway is active here.
Class: Metabolism > Xenobiotics biodegradation and metabolism

## Reactions
* 2,5-Dichloro-carboxymethylenebut-2-en-4-olide => 2,5-Dichloro-4-oxohex-2-enedioate. 2,5-Dichloro-carboxymethylenebut-2-en-4-olide + H2O <=> 2,5-Dichloro-4-oxohex-2-enedioate (R06835, EC 3.1.1.45). Catalysed by carboxymethylenebutenolidase: AABD74_17845.
* cis-2-Chloro-4-carboxymethylenebut-2-en-1,4-olide => 2-Chloromaleylacetate. cis-2-Chloro-4-carboxymethylenebut-2-en-1,4-olide + H2O <=> 2-Chloromaleylacetate (R05511, EC 3.1.1.45). Catalysed by carboxymethylenebutenolidase: AABD74_17845.
* trans-4-Carboxymethylenebut-2-en-4-olide => 2-Maleylacetate. trans-4-Carboxymethylenebut-2-en-4-olide + H2O <=> 2-Maleylacetate (R06838, EC 3.1.1.45). Catalysed by carboxymethylenebutenolidase: AABD74_17845.
* cis-4-Carboxymethylenebut-2-en-4-olide => 2-Maleylacetate. cis-4-Carboxymethylenebut-2-en-4-olide + H2O <=> 2-Maleylacetate (R03893, EC 3.1.1.45). Catalysed by carboxymethylenebutenolidase: AABD74_17845.
* Protoanemonin => cis-Acetylacrylate. Protoanemonin + H2O <=> cis-Acetylacrylate (R05510, EC 3.1.1.45). Catalysed by carboxymethylenebutenolidase: AABD74_17845.
* 2,3,5-Trichlorodienelactone => 2,3,5-Trichloromaleylacetate. 2,3,5-Trichlorodienelactone + H2O <=> 2,3,5-Trichloromaleylacetate (R09136, EC 3.1.1.45). Catalysed by carboxymethylenebutenolidase: AABD74_17845.

## Compounds on the reference map, across all species
CO2; Succinate; Catechol; Phenol; Glycolate; Hydroquinone; 2-Hydroxymuconate semialdehyde; Benzene; 4-Chlorophenol; 2-Maleylacetate; 4-Chlorocatechol; Pentachlorophenol; 2,4-Dichlorophenol; Benzene-1,2,4-triol; 3,5-Dichlorocatechol; Tetrachlorohydroquinone; 2-Chloro-cis,cis-muconate; 3-Chloro-cis,cis-muconate; 2,4-Dichlorophenoxyacetate; 2,4-Dichloro-cis,cis-muconate; cis-1,2-Dihydrobenzene-1,2-diol; cis-4-Carboxymethylenebut-2-en-4-olide; 2-Chloro-2,5-dihydro-5-oxofuran-2-acetate; cis-2-Chloro-4-carboxymethylenebut-2-en-1,4-olide; trans-2-Chloro-4-carboxymethylenebut-2-en-1,4-olide; 3-Chlorocatechol; 6-Chlorobenzene-1,2,4-triol; 2-Chloromaleylacetate; 1,2,4-Trichlorobenzene; gamma-Pentachlorocyclohexene; 1,3,4,6-Tetrachloro-1,4-cyclohexadiene; 2,4,5-Trichloro-2,5-cyclohexadiene-1-ol; 2,5-Dichloro-2,5-cyclohexadiene-1,4-diol; 2,5-Dichlorohydroquinone; Chlorohydroquinone; 2,5-Dichlorophenol; cis,cis-4-Hydroxymuconic semialdehyde; Chloroacetic acid; beta-1,2,3,4,5,6-Hexachlorocyclohexane; delta-3,4,5,6-Tetrachlorocyclohexene; Chlorobenzene; Lindane; 4-Chlorophenoxyacetate; 5-Chloro-2-hydroxymuconic semialdehyde; Protoanemonin; cis-Acetylacrylate; 1,4-Dichlorobenzene; 3,6-Dichloro-cis-1,2-dihydroxycyclohexa-3,5-diene; 3,6-Dichlorocatechol; 2,5-Dichloro-cis,cis-muconate; 2,6-Dichlorophenol; 2,6-Dichlorohydroquinone; 2,4,6-Trichlorophenol; 2,3,6-Trichlorohydroquinone; 2,4,5-Trichlorophenoxyacetic acid; 2,4,5-Trichlorophenol; 5-Chloro-1,2,4-trihydroxybenzene; 2-Hydroxy-1,4-benzoquinone; 5,6-Dichloro-1,3-cyclohexadiene; 3,4,6-Trichlorocatechol; 3,4,6-Trichloro-cis-1,2-dihydroxycyclohexa-3,5-diene; 2,3,5-Trichloro-cis,cis-muconate; 2,5-Dichloro-carboxymethylenebut-2-en-4-olide; 2,5-Dichloro-4-oxohex-2-enedioate; 2-Chloro-3-oxoadipate; 3-Chloro-cis-1,2-dihydroxycyclohexa-3,5-diene; trans-4-Carboxymethylenebut-2-en-4-olide; 2,4-Dichloroaniline; 4-Chloroaniline; beta-2,3,4,5,6-Pentachlorocyclohexanol; beta-2,3,5,6-Tetrachloro-1,4-cyclohexanediol; 3-Chloro-2-hydroxymuconic semialdehyde; 1,2,3,4-Tetrachlorobenzene; cis-Chlorobenzene dihydrodiol; Tetrachlorocatechol; Tetrachloro-cis,cis-muconate; 2,3,5-Trichlorodienelactone; 2,3,5-Trichloromaleylacetate; 2,4-Dichloro-3-oxoadipate; Chloranil; 2,6-Dichloro-p-benzoquinone; 2,5-Dichloro-p-benzoquinone; 5-Chloro-2-hydroxy-p-benzoquinone

## Related pathways
* Citrate cycle (TCA cycle); Benzoate degradation; Glyoxylate and dicarboxylate metabolism
